Organism: Jiangella alkaliphila. Proteins placed by automatic annotation (unreviewed entries).

Sub-pathway: L-leucine from 3-methyl-2-oxobutanoate
Step 1 of 4: 2-isopropylmalate synthase (EC 2.3.3.13). Genes: leuA (SAMN04488563_3154, A0A1H2JWR9)
  3-methyl-2-oxobutanoate + acetyl-CoA + H2O = (2S)-2-isopropylmalate + CoA + H(+) [RHEA:21524]
Step 2 of 4: 3-isopropylmalate dehydratase (EC 4.2.1.33). Genes: leuD (SAMN04488563_5538, A0A1H2L8R0), leuC (SAMN04488563_5539, A0A1H2L8U9)
  (2R,3S)-3-isopropylmalate = (2S)-2-isopropylmalate [RHEA:32287]
Step 3 of 4: 3-isopropylmalate dehydrogenase (EC 1.1.1.85). Genes: leuB (SAMN04488563_6127, A0A1H2LGM1)
  (2R,3S)-3-isopropylmalate + NAD(+) = 4-methyl-2-oxopentanoate + CO2 + NADH [RHEA:32271]
Step 4 of 4: branched-chain-amino-acid transaminase (EC 2.6.1.42). Genes: SAMN04488563_6122 (A0A1H2LH21)
  L-isoleucine + 2-oxoglutarate = (S)-3-methyl-2-oxopentanoate + L-glutamate [RHEA:24801]
  L-leucine + 2-oxoglutarate = 4-methyl-2-oxopentanoate + L-glutamate [RHEA:18321]
  L-valine + 2-oxoglutarate = 3-methyl-2-oxobutanoate + L-glutamate [RHEA:24813]

Pathway: L-leucine biosynthesis (amino-acid biosynthesis) in Jiangella alkaliphila.
